# Nitrogen metabolism - Methylocystis iwaonis
KEGG pathway miwa00910
Organism: Methylocystis iwaonis (Prokaryotes > Bacteria > Alphaproteobacteria > Methylocystis)
Genes are placed on KEGG's reference pathway by orthology. The organism may not use every step.
Class: Metabolism > Energy metabolism

Assimilatory nitrate reduction, nitrate => ammonia (module M00531, complete in this genome)
Step 1: Nitrate <=> Nitrite. Nitrite + Acceptor + H2O <=> Nitrate + Reduced acceptor (R00798, EC 1.7.99.-). Catalysed by assimilatory nitrate reductase catalytic subunit: SS37A_36080.
Step 2: Nitrite => Ammonia. Ammonia + 3 NAD+ + 2 H2O <=> Nitrite + 3 NADH + 3 H+ (R00787, EC 1.7.1.4). Catalysed by nitrite reductase [NAD(P)H] small subunit: SS37A_36070; nitrite reductase [NAD(P)H] large subunit: nirB (SS37A_36060). Alternatively: Ammonia + 3 NADP+ + 2 H2O <=> Nitrite + 3 NADPH + 3 H+ (R00789, EC 1.7.1.4). Catalysed by nitrite reductase [NAD(P)H] small subunit: SS37A_36070; nitrite reductase [NAD(P)H] large subunit: nirB.

Nitrogen cycle (module M01069, partly present)
Step 1: Nitrogen => Ammonia. 16 ATP + Nitrogen + 8 Reduced ferredoxin + 8 H+ + 16 H2O <=> 16 Orthophosphate + 16 ADP + 8 Oxidized ferredoxin + 2 Ammonia + Hydrogen (R05185, EC 1.18.6.1). Catalysed by nitrogenase molybdenum-iron protein alpha chain: nifD (SS37A_23260); nitrogenase iron protein NifH: nifH (SS37A_23250); nitrogenase molybdenum-iron protein beta chain: nifK (SS37A_23270).
Step 2: Ammonia => Hydroxylamine. Ammonia + Oxygen + Ubiquinol <=> Hydroxylamine + H2O + Ubiquinone (R00148, EC 1.14.99.39). Catalysed by methane/ammonia monooxygenase subunit B: SS37A_06930, SS37A_17870, SS37A_28180; methane/ammonia monooxygenase subunit C: SS37A_00020, SS37A_06910, SS37A_11940, SS37A_17240, SS37A_17850, SS37A_28160, SS37A_41520, SS37A_41650.
Step 3: Hydroxylamine => Nitrite. Hydroxylamine + H2O + 4 Ferricytochrome c <=> Nitrite + 4 Ferrocytochrome c + 5 H+ (R10164, EC 1.7.2.6). Catalysed by hydroxylamine dehydrogenase: SS37A_24720.
Step 4: Nitrite => Nitric oxide. Nitric oxide + H2O + Ferricytochrome c <=> Nitrite + Ferrocytochrome c + H+ (R00783, EC 1.7.2.1). Catalysed by nitrite reductase (NO-forming): SS37A_21660. Alternatively: Nitric oxide + H2O + Oxidized azurin <=> Nitrite + Reduced azurin + H+ (R00785, EC 1.7.2.1). Catalysed by nitrite reductase (NO-forming): SS37A_21660.
Step 5: Nitric oxide => Nitrous oxide. Reaction R00294. No gene is listed for this step.
Step 6: Nitrous oxide => Nitrogen. Reaction R02804. No gene is listed for this step.
Step 7: From the product of step 4: Nitric oxide + Ammonia => Hydrazine. Reaction R09799. No gene is listed for this step.
Step 8: Hydrazine => Nitrogen. Reaction R07174. No gene is listed for this step.

Further reactions
- Ammonia => L-Glutamine. ATP + L-Glutamate + Ammonia <=> ADP + Orthophosphate + L-Glutamine (R00253, EC 6.3.1.2). Catalysed by glutamine synthetase: glnA (SS37A_29590).
- L-Glutamine => L-Glutamate. 2 L-Glutamate + 2 Oxidized ferredoxin <=> L-Glutamine + 2-Oxoglutarate + 2 Reduced ferredoxin + 2 H+ (R00021, EC 1.4.7.1). Catalysed by glutamate synthase (ferredoxin): SS37A_18380.
- L-Glutamate <=> Ammonia. L-Glutamate + NAD+ + H2O <=> 2-Oxoglutarate + Ammonia + NADH + H+ (R00243, EC 1.4.1.2, 1.4.1.3). Catalysed by glutamate dehydrogenase (NAD(P)+): SS37A_31300; glutamate dehydrogenase: SS37A_16000.
- L-Glutamate <=> Ammonia. L-Glutamate + NADP+ + H2O <=> 2-Oxoglutarate + Ammonia + NADPH + H+ (R00248, EC 1.4.1.13, 1.4.1.3). Catalysed by glutamate dehydrogenase (NAD(P)+): SS37A_31300; glutamate synthase (NADPH) small chain: gltD (SS37A_18410).
- L-Glutamine => L-Glutamate. 2 L-Glutamate + NADP+ <=> L-Glutamine + 2-Oxoglutarate + NADPH + H+ (R00114, EC 1.4.1.13). Catalysed by glutamate synthase (NADPH) small chain: gltD.
- CO2 => HCO3-. HCO3- + H+ <=> CO2 + H2O (R10092, EC 4.2.1.1). Catalysed by carbonic anhydrase: SS37A_01900, SS37A_02800, SS37A_24580, SS37A_35970; carbonic anhydrase: SS37A_34650.
- Nitrile => Ammonia. Nitrile + 2 H2O <=> Carboxylate + Ammonia (R00540, EC 3.5.5.1). Catalysed by nitrilase: SS37A_37470.

Other genes on the map
- nasA (SS37A_36090): nitrate transporter [K02575]

Modules complete in this genome
- Assimilatory nitrate reduction, nitrate => ammonia (M00531)
- Nitrogen fixation, nitrogen => ammonia (M00175)
